Lipoprotein biosynthesis (signal peptide cleavage) in Neiella marina

Class: Protein modification. Proteins placed by automatic annotation (unreviewed entries).

Other members. Genes: lspA (GCM10011369_10880, A0A8J2U3P7)
